MapMan bin: Lipid metabolism > lipid degradation > phospholipase activities > phospholipase A2 activities > phospholipase A2 (pPLA2-III)
Species: Ceratophyllum demersum
Database: MapMan bin assignment (PLAZA 5.0)
Identifier: 5.7.2.2.4
Parent bin: Lipid metabolism > lipid degradation > phospholipase activities > phospholipase A2 activities

Genes assigned to this bin (5):
- CDE04G1818
- CDE04G0881
- CDE05G2019
- CDE07G0356
- CDE05G2731
